Peptidoglycan biosynthesis in Kosakonia quasisacchari

Class: Cell wall biogenesis. Proteins placed by automatic annotation (unreviewed entries).

Member: D-alanine--D-alanine ligase (EC 6.3.2.4). Genes: ddl (E0L21_12700, A0A4R0HDN8), ddl (E0L21_07235, A0A4R0HQH4)
  2 D-alanine + ATP = D-alanyl-D-alanine + ADP + phosphate + H(+) [RHEA:11224]
Member: UDP-N-acetylmuramate dehydrogenase (EC 1.3.1.98). Genes: murB (E0L21_24510, A0A4R0GJY4)
  UDP-N-acetyl-alpha-D-muramate + NADP(+) = UDP-N-acetyl-3-O-(1-carboxyvinyl)-alpha-D-glucosamine + NADPH + H(+) [RHEA:12248]
Member: glutamate racemase (EC 5.1.1.3). Genes: murI (E0L21_20750, A0A4R0GV59)
  L-glutamate = D-glutamate [RHEA:12813]
Member: UDP-N-acetylmuramoyl-L-alanine--D-glutamate ligase (EC 6.3.2.9). Genes: murD (E0L21_07255, A0A4R0HNI4)
  UDP-N-acetyl-alpha-D-muramoyl-L-alanine + D-glutamate + ATP = UDP-N-acetyl-alpha-D-muramoyl-L-alanyl-D-glutamate + ADP + phosphate + H(+) [RHEA:16429]
Member: UDP-N-acetylglucosamine 1-carboxyvinyltransferase (EC 2.5.1.7). Genes: murA (E0L21_06390, A0A4R0HPC8)
  phosphoenolpyruvate + UDP-N-acetyl-alpha-D-glucosamine = UDP-N-acetyl-3-O-(1-carboxyvinyl)-alpha-D-glucosamine + phosphate [RHEA:18681]
Member: UDP-N-acetylmuramate--L-alanine ligase (EC 6.3.2.8). Genes: murC (E0L21_07240, A0A4R0HUJ7)
  UDP-N-acetyl-alpha-D-muramate + L-alanine + ATP = UDP-N-acetyl-alpha-D-muramoyl-L-alanine + ADP + phosphate + H(+) [RHEA:23372]
Member: UDP-N-acetylmuramoyl-L-alanyl-D-glutamate--2,6-diaminopimelate ligase (EC 6.3.2.13). Genes: murE (E0L21_07270, A0A4R0HRP5)
  UDP-N-acetyl-alpha-D-muramoyl-L-alanyl-D-glutamate + meso-2,6-diaminopimelate + ATP = UDP-N-acetyl-alpha-D-muramoyl-L-alanyl-gamma-D-glutamyl-meso-2,6-diaminopimelate + ADP + phosphate + H(+) [RHEA:23676]
Member: peptidoglycan glycosyltransferase (EC 2.4.99.28). Genes: E0L21_18150 (A0A4R0GU48), mtgA (E0L21_06480, A0A4R0HRL6), E0L21_06985 (A0A4R0HS68), ftsW (E0L21_07250, A0A4R0HS98), rodA (E0L21_01260, A0A4R0HT77), E0L21_02495 (A0A4R0HTK5)
  [GlcNAc-(1->4)-Mur2Ac(oyl-L-Ala-gamma-D-Glu-L-Lys-D-Ala-D-Ala)](n)-di-trans,octa-cis-undecaprenyl diphosphate + beta-D-GlcNAc-(1->4)-Mur2Ac(oyl-L-Ala-gamma-D-Glu-L-Lys-D-Ala-D-Ala)-di-trans,octa-cis-undecaprenyl diphosphate = [GlcNAc-(1->4)-Mur2Ac(oyl-L-Ala-gamma-D-Glu-L-Lys-D-Ala-D-Ala)](n+1)-di-trans,octa-cis-undecaprenyl diphosphate + di-trans,octa-cis-undecaprenyl diphosphate + H(+) [RHEA:23708]
Member: UDP-N-acetylmuramoyl-tripeptide--D-alanyl-D-alanine ligase (EC 6.3.2.10). Genes: murF (E0L21_07265, A0A4R0HNI3)
  D-alanyl-D-alanine + UDP-N-acetyl-alpha-D-muramoyl-L-alanyl-gamma-D-glutamyl-meso-2,6-diaminopimelate + ATP = UDP-N-acetyl-alpha-D-muramoyl-L-alanyl-gamma-D-glutamyl-meso-2,6-diaminopimeloyl-D-alanyl-D-alanine + ADP + phosphate + H(+) [RHEA:28374]
Member: phospho-N-acetylmuramoyl-pentapeptide-transferase (EC 2.7.8.13). Genes: mraY (E0L21_07260, A0A4V2M0S1)
  UDP-N-acetyl-alpha-D-muramoyl-L-alanyl-gamma-D-glutamyl-meso-2,6-diaminopimeloyl-D-alanyl-D-alanine + di-trans,octa-cis-undecaprenyl phosphate = di-trans,octa-cis-undecaprenyl diphospho-N-acetyl-alpha-D-muramoyl-L-alanyl-D-glutamyl-meso-2,6-diaminopimeloyl-D-alanyl-D-alanine + UMP [RHEA:28386]
Member: undecaprenyldiphospho-muramoylpentapeptide beta-N-acetylglucosaminyltransferase (EC 2.4.1.227). Genes: murG (E0L21_07245, A0A4R0HQQ0)
  di-trans,octa-cis-undecaprenyl diphospho-N-acetyl-alpha-D-muramoyl-L-alanyl-D-glutamyl-meso-2,6-diaminopimeloyl-D-alanyl-D-alanine + UDP-N-acetyl-alpha-D-glucosamine = di-trans,octa-cis-undecaprenyl diphospho-[N-acetyl-alpha-D-glucosaminyl-(1->4)]-N-acetyl-alpha-D-muramoyl-L-alanyl-D-glutamyl-meso-2,6-diaminopimeloyl-D-alanyl-D-alanine + UDP + H(+) [RHEA:31227]
Other members. Genes: E0L21_16815 (A0A4R0GWR0), dacD (E0L21_18485, A0A4R0GYF5), E0L21_17765 (A0A4R0H1I6), dacC (E0L21_15015, A0A4R0H212), ldtD (E0L21_15425, A0A4R0H4L3), dacA (E0L21_01250, A0A4R0HT39), mrdA (E0L21_01265, A0A4R0HWA8), ftsI (E0L21_07275, A0A4R0HYX6), ldtB (E0L21_02130, A0A4R0HZD6), ldtA (E0L21_18610, A0A4V2LXN9), murJ (E0L21_17530, A0A4V2LXW6), E0L21_12405 (A0A4V2LZ52)
